Entner-Doudoroff pathway in Sphingomonas gei

Class: Carbohydrate metabolism. Proteins placed by automatic annotation (unreviewed entries).

Member: phosphogluconate dehydratase (EC 4.2.1.12). Genes: edd (E5A73_03675, A0A4V6RBG0)
  6-phospho-D-gluconate = 2-dehydro-3-deoxy-6-phospho-D-gluconate + H2O [RHEA:17277]
